EMBL GEMs Fibrobacter succinogenes subsp succinogenes S85: Transport, Inner Membrane
Organism: Fibrobacter succinogenes subsp succinogenes S85
90 reactions and 32 genes.
The model file names no subsystems; reactions are grouped by the subsystem or pathway that their identifiers have in BiGG, VMH, KEGG or MetaCyc, so a group may be only a fragment of its pathway.

1. 1,2 diacylglycerol transport via flipping (periplasm to cytoplasm, n-C14:0)
   1,2-Diacyl-sn-glycerol (ditetradecanoyl, n-C14:0) [periplasm] => 1,2-Diacyl-sn-glycerol (ditetradecanoyl, n-C14:0) [cytosol]

2. 1,2 diacylglycerol transport via flipping (periplasm to cytoplasm, n-C16:0)
   1,2-Diacyl-sn-glycerol (dihexadecanoyl, n-C16:0) [periplasm] => 1,2-Diacyl-sn-glycerol (dihexadecanoyl, n-C16:0) [cytosol]

3. 1,2 diacylglycerol transport via flipping (periplasm to cytoplasm, n-C16:1)
   1,2-Diacyl-sn-glycerol (dihexadec-9-enoyl, n-C16:1) [periplasm] => 1,2-Diacyl-sn-glycerol (dihexadec-9-enoyl, n-C16:1) [cytosol]

4. 1,2 diacylglycerol transport via flipping (periplasm to cytoplasm, n-C18:1)
   1,2-Diacyl-sn-glycerol (dioctadec-11-enoyl, n-C18:1) [periplasm] => 1,2-Diacyl-sn-glycerol (dioctadec-11-enoyl, n-C18:1) [cytosol]

5. 2-Acyl-sn-glycero-3-phosphatidate (n-C12:0) transporter via facilitated diffusion (periplasm)
   2-dodecanoyl-sn-glycerol 3-phosphate [periplasm] => 2-dodecanoyl-sn-glycerol 3-phosphate [cytosol]

6. 2-Acyl-sn-glycero-3-phosphatidate (n-C18:0) transporter via facilitated diffusion (periplasm)
   2-octadecanoyl-sn-glycerol 3-phosphate [periplasm] => 2-octadecanoyl-sn-glycerol 3-phosphate [cytosol]

7. 2-Acyl-sn-glycero-3-phosphoethanolamine (n-C12:0) transporter via facilitated diffusion (periplasm)
   2-Acyl-sn-glycero-3-phosphoethanolamine (n-C12:0) [periplasm] => 2-Acyl-sn-glycero-3-phosphoethanolamine (n-C12:0) [cytosol]

8. 2-Acyl-sn-glycero-3-phosphoethanolamine (n-C14:0) transporter via facilitated diffusion (periplasm)
   2-Acyl-sn-glycero-3-phosphoethanolamine (n-C14:0) [periplasm] => 2-Acyl-sn-glycero-3-phosphoethanolamine (n-C14:0) [cytosol]

9. 2-Acyl-sn-glycero-3-phosphoethanolamine (n-C14:1) transporter via facilitated diffusion (periplasm)
   2-Acyl-sn-glycero-3-phosphoethanolamine (n-C14:1) [periplasm] => 2-Acyl-sn-glycero-3-phosphoethanolamine (n-C14:1) [cytosol]

10. 2-Acyl-sn-glycero-3-phosphoethanolamine (n-C16:1) transporter via facilitated diffusion (periplasm)
   2-Acyl-sn-glycero-3-phosphoethanolamine (n-C16:1) [periplasm] => 2-Acyl-sn-glycero-3-phosphoethanolamine (n-C16:1) [cytosol]

11. 2-Acyl-sn-glycero-3-phosphoethanolamine (n-C18:1) transporter via facilitated diffusion (periplasm)
   2-Acyl-sn-glycero-3-phosphoethanolamine (n-C18:1) [periplasm] => 2-Acyl-sn-glycero-3-phosphoethanolamine (n-C18:1) [cytosol]

12. 2-Acyl-sn-glycero-3-phosphoglycerol (n-C12:0) transporter via facilitated diffusion (periplasm)
   2-Acyl-sn-glycero-3-phosphoglycerol (n-C12:0) [periplasm] => 2-Acyl-sn-glycero-3-phosphoglycerol (n-C12:0) [cytosol]

13. 2-Acyl-sn-glycero-3-phosphoglycerol (n-C14:0) transporter via facilitated diffusion (periplasm)
   2-Acyl-sn-glycero-3-phosphoglycerol (n-C14:0) [periplasm] => 2-Acyl-sn-glycero-3-phosphoglycerol (n-C14:0) [cytosol]

14. 2-Acyl-sn-glycero-3-phosphoglycerol (n-C14:1) transporter via facilitated diffusion (periplasm)
   2-Acyl-sn-glycero-3-phosphoglycerol (n-C14:1) [periplasm] => 2-Acyl-sn-glycero-3-phosphoglycerol (n-C14:1) [cytosol]

15. 2-Acyl-sn-glycero-3-phosphoglycerol (n-C16:0) transporter via facilitated diffusion (periplasm)
   2-Acyl-sn-glycero-3-phosphoglycerol (n-C16:0) [periplasm] => 2-Acyl-sn-glycero-3-phosphoglycerol (n-C16:0) [cytosol]

16. 2-Acyl-sn-glycero-3-phosphoglycerol (n-C16:1) transporter via facilitated diffusion (periplasm)
   2-Acyl-sn-glycero-3-phosphoglycerol (n-C16:1) [periplasm] => 2-Acyl-sn-glycero-3-phosphoglycerol (n-C16:1) [cytosol]

17. 2-Acyl-sn-glycero-3-phosphoglycerol (n-C18:0) transporter via facilitated diffusion (periplasm)
   2-Acyl-sn-glycero-3-phosphoglycerol (n-C18:0) [periplasm] => 2-Acyl-sn-glycero-3-phosphoglycerol (n-C18:0) [cytosol]

18. 2-Acyl-sn-glycero-3-phosphoglycerol (n-C18:1) transporter via facilitated diffusion (periplasm)
   2-Acyl-sn-glycero-3-phosphoglycerol (n-C18:1) [periplasm] => 2-Acyl-sn-glycero-3-phosphoglycerol (n-C18:1) [cytosol]

19. 3OXOADPt LPAREN pp RPAREN
   H+ [periplasm] + 3-Oxoadipate [periplasm] <=> H+ [cytosol] + 3-Oxoadipate [cytosol]

20. 4 hydroxyphenylacetate transport in via proton symport periplasm
   H+ [periplasm] + 4-Hydroxyphenylacetate [periplasm] => H+ [cytosol] + 4-Hydroxyphenylacetate [cytosol]

21. D-alanyl-D-alanine (DalaDala) transport via ABC system (periplasm)
   ATP [cytosol] + H2O [cytosol] + D-Alanyl-D-alanine [periplasm] => ADP [cytosol] + D-Alanyl-D-alanine [cytosol] + H+ [cytosol] + Phosphate [cytosol]
   Genes: WP_012819953.1 and WP_012819954.1 and WP_014545089.1 and WP_014546674.1 and WP_015732230.1

22. L-arginine transport via ABC system (periplasm), EC 3.6.3.21
   ATP [cytosol] + H2O [cytosol] + L-Arginine [periplasm] => ADP [cytosol] + L-Arginine [cytosol] + H+ [cytosol] + Phosphate [cytosol]
   Genes: WP_014544892.1 and WP_014547112.1

23. L-aspartate transport via ABC system (periplasm), EC 3.6.3.21
   ATP [cytosol] + H2O [cytosol] + L-Aspartate [periplasm] => ADP [cytosol] + L-Aspartate [cytosol] + H+ [cytosol] + Phosphate [cytosol]

24. L-Cysteinylglycine (Cys-Gly) transport via ABC system (periplasm)
   ATP [cytosol] + H2O [cytosol] + Cys-Gly [periplasm] => ADP [cytosol] + Cys-Gly [cytosol] + H+ [cytosol] + Phosphate [cytosol]
   Genes: WP_012819953.1 and WP_012819954.1 and WP_014545089.1 and WP_014546674.1 and WP_015732230.1

25. CO2 transporter via diffusion (periplasm)
   CO2 [periplasm] <=> CO2 [cytosol]
   Genes: none (spontaneous)

26. Chromate transport via ABC system (periplasm)
   ATP [cytosol] + H2O [cytosol] + Chromate [periplasm] => ADP [cytosol] + H+ [cytosol] + Phosphate [cytosol] + Chromate [cytosol]
   Genes: WP_012819993.1 and WP_012819994.1 and WP_012819995.1 and WP_012819996.1

27. Copper transport via ABC system (periplasm), EC 3.6.3.4
   ATP [cytosol] + H2O [cytosol] + Cu2+ [periplasm] => ADP [cytosol] + Cu2+ [cytosol] + H+ [cytosol] + Phosphate [cytosol]
   Genes: WP_014545422.1 and WP_014545914.1 and WP_014545916.1

28. Ethanol reversible transport via diffusion (periplasm)
   Ethanol [periplasm] <=> Ethanol [cytosol]
   Genes: none (spontaneous)

29. Formaldehyde transport via diffusion (periplasm)
   Formaldehyde [periplasm] <=> Formaldehyde [cytosol]
   Genes: none (spontaneous)

30. Iron (II) transport via ABC system (GTP) (periplasm)
   GTP [cytosol] + H2O [cytosol] + Fe2+ [periplasm] => Fe2+ [cytosol] + GDP [cytosol] + H+ [cytosol] + Phosphate [cytosol]
   Genes: WP_014545874.1

31. Iron (III) transport via ABC system (GTP) (periplasm)
   GTP [cytosol] + H2O [cytosol] + Fe3+ [periplasm] => Fe3+ [cytosol] + GDP [cytosol] + H+ [cytosol] + Phosphate [cytosol]
   Genes: WP_014545874.1

32. Enterochelin transport (secretion)
   Enterochelin [cytosol] + H+ [periplasm] => H+ [cytosol] + Enterochelin [periplasm]

33. D-galactose transport in via proton symport (periplasm)
   D-Galactose [periplasm] + H+ [periplasm] => D-Galactose [cytosol] + H+ [cytosol]

34. D-glucose transport in via proton symport (periplasm)
   D-Glucose [periplasm] + H+ [periplasm] => D-Glucose [cytosol] + H+ [cytosol]
   Genes: WP_014546470.1

35. D-glucuronate transport via proton symport, reversible (periplasm)
   D-Glucuronate [periplasm] + H+ [periplasm] <=> D-Glucuronate [cytosol] + H+ [cytosol]

36. L-glutamine transport via ABC system (periplasm), EC 3.6.3.21
   ATP [cytosol] + H2O [cytosol] + L-Glutamine [periplasm] => ADP [cytosol] + L-Glutamine [cytosol] + H+ [cytosol] + Phosphate [cytosol]
   Genes: WP_014544892.1 and WP_014547112.1

37. Glycerol transport via channel (periplasm)
   Glycerol [cytosol] <=> Glycerol [periplasm]
   Genes: none (spontaneous)

38. H2O transport via diffusion (periplasm)
   H2O [periplasm] <=> H2O [cytosol]
   Genes: none (spontaneous)

39. Hydrogen transport diffusion (periplasm)
   H2 [periplasm] <=> H2 [cytosol]
   Genes: none (spontaneous)

40. KDO(2)-lipid IV A transport via ABC system (periplasm)
   ATP [cytosol] + H2O [cytosol] + KDO(2)-lipid IV(A) [cytosol] => ADP [cytosol] + H+ [cytosol] + Phosphate [cytosol] + KDO(2)-lipid IV(A) [periplasm]
   Genes: WP_014546400.1 or WP_014546598.1 or WP_014547097.1

41. Methanol reversible transport via diffusion (periplasm)
   Methanol [periplasm] <=> Methanol [cytosol]
   Genes: none (spontaneous)

42. L-methionine transport via ABC system (periplasm)
   ATP [cytosol] + H2O [cytosol] + L-Methionine [periplasm] => ADP [cytosol] + H+ [cytosol] + L-Methionine [cytosol] + Phosphate [cytosol]
   Genes: (WP_014545773.1 and WP_014545774.1) or (WP_014545773.1 and WP_014545774.1 and WP_014545775.1)

43. Nitrogen exchange, diffusion (periplasm)
   Nitrogen [periplasm] <=> Nitrogen [cytosol]

44. Nickel transport out via antiport (periplasm)
   Nickel [cytosol] + H+ [periplasm] + Potassium [periplasm] => H+ [cytosol] + Potassium [cytosol] + Nickel [periplasm]

45. Oxalate:Formate antiporter (periplasm)
   Formate [cytosol] + Oxalate [periplasm] <=> Oxalate [cytosol] + Formate [periplasm]

46. Phosphatidate transport via ABC system (n-C12:0, periplasm)
   ATP [cytosol] + H2O [cytosol] + 1,2-didodecanoyl-sn-glycerol 3-phosphate [cytosol] => ADP [cytosol] + H+ [cytosol] + Phosphate [cytosol] + 1,2-didodecanoyl-sn-glycerol 3-phosphate [periplasm]
   Genes: WP_014546400.1 or WP_014546598.1 or WP_014547097.1

47. Phosphatidate transport via ABC system (n-C14:0, periplasm)
   ATP [cytosol] + H2O [cytosol] + 1,2-ditetradecanoyl-sn-glycerol 3-phosphate [cytosol] => ADP [cytosol] + H+ [cytosol] + Phosphate [cytosol] + 1,2-ditetradecanoyl-sn-glycerol 3-phosphate [periplasm]
   Genes: WP_014546400.1 or WP_014546598.1 or WP_014547097.1

48. Phosphatidate transport via ABC system (n-C16:0, periplasm)
   ATP [cytosol] + H2O [cytosol] + 1,2-dihexadecanoyl-sn-glycerol 3-phosphate [cytosol] => ADP [cytosol] + H+ [cytosol] + Phosphate [cytosol] + 1,2-dihexadecanoyl-sn-glycerol 3-phosphate [periplasm]
   Genes: WP_014546400.1 or WP_014546598.1 or WP_014547097.1

49. Phosphatidate transport via ABC system (n-C16:1, periplasm)
   ATP [cytosol] + H2O [cytosol] + 1,2-dihexadec-9-enoyl-sn-glycerol 3-phosphate [cytosol] => ADP [cytosol] + H+ [cytosol] + Phosphate [cytosol] + 1,2-dihexadec-9-enoyl-sn-glycerol 3-phosphate [periplasm]
   Genes: WP_014546400.1 or WP_014546598.1 or WP_014547097.1

50. Phosphatidate transport via ABC system (n-C18:0, periplasm)
   ATP [cytosol] + H2O [cytosol] + 1,2-dioctadecanoyl-sn-glycerol 3-phosphate [cytosol] => ADP [cytosol] + H+ [cytosol] + Phosphate [cytosol] + 1,2-dioctadecanoyl-sn-glycerol 3-phosphate [periplasm]
   Genes: WP_014546400.1 or WP_014546598.1 or WP_014547097.1

51. Phosphatidate transport via ABC system (n-C18:1, periplasm)
   ATP [cytosol] + H2O [cytosol] + 1,2-dioctadec-11-enoyl-sn-glycerol 3-phosphate [cytosol] => ADP [cytosol] + H+ [cytosol] + Phosphate [cytosol] + 1,2-dioctadec-11-enoyl-sn-glycerol 3-phosphate [periplasm]
   Genes: WP_014546400.1 or WP_014546598.1 or WP_014547097.1

52. Phenylacetic acid transport via sodium symport MSF
   Sodium [periplasm] + Phenylacetic acid [periplasm] <=> Sodium [cytosol] + Phenylacetic acid [cytosol]

53. Phosphatidylethanolamine transport via ABC system (n-C12:0, periplasm)
   ATP [cytosol] + H2O [cytosol] + Phosphatidylethanolamine (didodecanoyl, n-C12:0) [cytosol] => ADP [cytosol] + H+ [cytosol] + Phosphate [cytosol] + Phosphatidylethanolamine (didodecanoyl, n-C12:0) [periplasm]
   Genes: WP_014546400.1 or WP_014546598.1 or WP_014547097.1

54. Phosphatidylethanolamine transport via ABC system (n-C14:0, periplasm)
   ATP [cytosol] + H2O [cytosol] + Phosphatidylethanolamine (ditetradecanoyl, n-C14:0) [cytosol] => ADP [cytosol] + H+ [cytosol] + Phosphate [cytosol] + Phosphatidylethanolamine (ditetradecanoyl, n-C14:0) [periplasm]
   Genes: WP_014546400.1 or WP_014546598.1 or WP_014547097.1

55. Phosphatidylethanolamine transport via ABC system (n-C14:1, periplasm)
   ATP [cytosol] + H2O [cytosol] + Phosphatidylethanolamine (ditetradec-7-enoyl, n-C14:1) [cytosol] => ADP [cytosol] + H+ [cytosol] + Phosphate [cytosol] + Phosphatidylethanolamine (ditetradec-7-enoyl, n-C14:1) [periplasm]
   Genes: WP_014546400.1 or WP_014546598.1 or WP_014547097.1

56. Phosphatidylethanolamine transport via ABC system (n-C16:0, periplasm)
   ATP [cytosol] + H2O [cytosol] + Phosphatidylethanolamine (dihexadecanoyl, n-C16:0) [cytosol] => ADP [cytosol] + H+ [cytosol] + Phosphate [cytosol] + Phosphatidylethanolamine (dihexadecanoyl, n-C16:0) [periplasm]
   Genes: WP_014546400.1 or WP_014546598.1 or WP_014547097.1

57. Phosphatidylethanolamine transport via ABC system (n-C16:1, periplasm)
   ATP [cytosol] + H2O [cytosol] + Phosphatidylethanolamine (dihexadec-9enoyl, n-C16:1) [cytosol] => ADP [cytosol] + H+ [cytosol] + Phosphate [cytosol] + Phosphatidylethanolamine (dihexadec-9enoyl, n-C16:1) [periplasm]
   Genes: WP_014546400.1 or WP_014546598.1 or WP_014547097.1

58. Phosphatidylethanolamine transport via ABC system (n-C18:0, periplasm)
   ATP [cytosol] + H2O [cytosol] + Phosphatidylethanolamine (dioctadecanoyl, n-C18:0) [cytosol] => ADP [cytosol] + H+ [cytosol] + Phosphate [cytosol] + Phosphatidylethanolamine (dioctadecanoyl, n-C18:0) [periplasm]
   Genes: WP_014546400.1 or WP_014546598.1 or WP_014547097.1

59. Phosphatidylethanolamine transport via ABC system (n-C18:1, periplasm)
   ATP [cytosol] + H2O [cytosol] + Phosphatidylethanolamine (dioctadec-11-enoyl, n-C18:1) [cytosol] => ADP [cytosol] + H+ [cytosol] + Phosphate [cytosol] + Phosphatidylethanolamine (dioctadec-11-enoyl, n-C18:1) [periplasm]
   Genes: WP_014546400.1 or WP_014546598.1 or WP_014547097.1

60. Phosphatidylglycerol transport via ABC system (n-C12:0, periplasm)
   ATP [cytosol] + H2O [cytosol] + Phosphatidylglycerol (didodecanoyl, n-C12:0) [cytosol] => ADP [cytosol] + H+ [cytosol] + Phosphate [cytosol] + Phosphatidylglycerol (didodecanoyl, n-C12:0) [periplasm]
   Genes: WP_014546400.1 or WP_014546598.1 or WP_014547097.1

61. Phosphatidylglycerol transport via ABC system (n-C14:0, periplasm)
   ATP [cytosol] + H2O [cytosol] + Phosphatidylglycerol (ditetradecanoyl, n-C14:0) [cytosol] => ADP [cytosol] + H+ [cytosol] + Phosphate [cytosol] + Phosphatidylglycerol (ditetradecanoyl, n-C14:0) [periplasm]
   Genes: WP_014546400.1 or WP_014546598.1 or WP_014547097.1

62. Phosphatidylglycerol transport via ABC system (n-C14:1, periplasm)
   ATP [cytosol] + H2O [cytosol] + Phosphatidylglycerol (ditetradec-7-enoyl, n-C14:1) [cytosol] => ADP [cytosol] + H+ [cytosol] + Phosphate [cytosol] + Phosphatidylglycerol (ditetradec-7-enoyl, n-C14:1) [periplasm]
   Genes: WP_014546400.1 or WP_014546598.1 or WP_014547097.1

63. Phosphatidylglycerol transport via ABC system (n-C16:0, periplasm)
   ATP [cytosol] + H2O [cytosol] + Phosphatidylglycerol (dihexadecanoyl, n-C16:0) [cytosol] => ADP [cytosol] + H+ [cytosol] + Phosphate [cytosol] + Phosphatidylglycerol (dihexadecanoyl, n-C16:0) [periplasm]
   Genes: WP_014546400.1 or WP_014546598.1 or WP_014547097.1

64. Phosphatidylglycerol transport via ABC system (n-C16:1, periplasm)
   ATP [cytosol] + H2O [cytosol] + Phosphatidylglycerol (dihexadec-9-enoyl, n-C16:1) [cytosol] => ADP [cytosol] + H+ [cytosol] + Phosphate [cytosol] + Phosphatidylglycerol (dihexadec-9-enoyl, n-C16:1) [periplasm]
   Genes: WP_014546400.1 or WP_014546598.1 or WP_014547097.1

65. Phosphatidylglycerol transport via ABC system (n-C18:0, periplasm)
   ATP [cytosol] + H2O [cytosol] + Phosphatidylglycerol (dioctadecanoyl, n-C18:0) [cytosol] => ADP [cytosol] + H+ [cytosol] + Phosphate [cytosol] + Phosphatidylglycerol (dioctadecanoyl, n-C18:0) [periplasm]
   Genes: WP_014546400.1 or WP_014546598.1 or WP_014547097.1

66. Phosphatidylglycerol transport via ABC system (n-C18:1, periplasm)
   ATP [cytosol] + H2O [cytosol] + Phosphatidylglycerol (dioctadec-11-enoyl, n-C18:1) [cytosol] => ADP [cytosol] + H+ [cytosol] + Phosphate [cytosol] + Phosphatidylglycerol (dioctadec-11-enoyl, n-C18:1) [periplasm]
   Genes: WP_014546400.1 or WP_014546598.1 or WP_014547097.1

67. Phosphatidylglycerophosphate transport via ABC system (n-C12:0, periplasm)
   ATP [cytosol] + H2O [cytosol] + Phosphatidylglycerophosphate (didodecanoyl, n-C12:0) [cytosol] => ADP [cytosol] + H+ [cytosol] + Phosphate [cytosol] + Phosphatidylglycerophosphate (didodecanoyl, n-C12:0) [periplasm]
   Genes: WP_014546400.1 or WP_014546598.1 or WP_014547097.1

68. Phosphatidylglycerophosphate transport via ABC system (n-C14:0, periplasm)
   ATP [cytosol] + H2O [cytosol] + Phosphatidylglycerophosphate (ditetradecanoyl, n-C14:0) [cytosol] => ADP [cytosol] + H+ [cytosol] + Phosphate [cytosol] + Phosphatidylglycerophosphate (ditetradecanoyl, n-C14:0) [periplasm]
   Genes: WP_014546400.1 or WP_014546598.1 or WP_014547097.1

69. Phosphatidylglycerophosphate transport via ABC system (n-C14:1, periplasm)
   ATP [cytosol] + H2O [cytosol] + Phosphatidylglycerophosphate (ditetradec-7-enoyl, n-C14:1) [cytosol] => ADP [cytosol] + H+ [cytosol] + Phosphate [cytosol] + Phosphatidylglycerophosphate (ditetradec-7-enoyl, n-C14:1) [periplasm]
   Genes: WP_014546400.1 or WP_014546598.1 or WP_014547097.1

70. Phosphatidylglycerophosphate transport via ABC system (n-C16:0, periplasm)
   ATP [cytosol] + H2O [cytosol] + Phosphatidylglycerophosphate (dihexadecanoyl, n-C16:0) [cytosol] => ADP [cytosol] + H+ [cytosol] + Phosphate [cytosol] + Phosphatidylglycerophosphate (dihexadecanoyl, n-C16:0) [periplasm]
   Genes: WP_014546400.1 or WP_014546598.1 or WP_014547097.1

71. Phosphatidylglycerophosphate transport via ABC system (n-C16:1, periplasm)
   ATP [cytosol] + H2O [cytosol] + Phosphatidylglycerophosphate (dihexadec-9-enoyl, n-C16:1) [cytosol] => ADP [cytosol] + H+ [cytosol] + Phosphate [cytosol] + Phosphatidylglycerophosphate (dihexadec-9-enoyl, n-C16:1) [periplasm]
   Genes: WP_014546400.1 or WP_014546598.1 or WP_014547097.1

72. Phosphatidylglycerophosphate transport via ABC system (n-C18:0, periplasm)
   ATP [cytosol] + H2O [cytosol] + Phosphatidylglycerophosphate (dioctadecanoyl, n-C18:0) [cytosol] => ADP [cytosol] + H+ [cytosol] + Phosphate [cytosol] + Phosphatidylglycerophosphate (dioctadecanoyl, n-C18:0) [periplasm]
   Genes: WP_014546400.1 or WP_014546598.1 or WP_014547097.1

73. Phosphatidylglycerophosphate transport via ABC system (n-C18:1, periplasm)
   ATP [cytosol] + H2O [cytosol] + Phosphatidylglycerophosphate (dioctadec-11-enoyl, n-C18:1) [cytosol] => ADP [cytosol] + H+ [cytosol] + Phosphate [cytosol] + Phosphatidylglycerophosphate (dioctadec-11-enoyl, n-C18:1) [periplasm]
   Genes: WP_014546400.1 or WP_014546598.1 or WP_014547097.1

74. Protoheme transport via ABC system (periplasm), EC 3.6.3.41
   ATP [cytosol] + H2O [cytosol] + Protoheme [cytosol] => ADP [cytosol] + H+ [cytosol] + Phosphate [cytosol] + Protoheme [periplasm]
   Genes: WP_014545608.1 and WP_014546993.1 and WP_015732288.1

75. Phosphate transport in via three Na+ symporter (periplasm)
   3 Sodium [periplasm] + Phosphate [periplasm] => 3 Sodium [cytosol] + Phosphate [cytosol]
   Genes: WP_014546792.1

76. Na+/Propionate symporter (periplasm)
   Sodium [periplasm] + Propionate (n-C3:0) [periplasm] => Sodium [cytosol] + Propionate (n-C3:0) [cytosol]
   Genes: WP_014546761.1

77. Propanol transport in via proton symport (periplasm)
   H+ [periplasm] + 1-Propanol [periplasm] => H+ [cytosol] + 1-Propanol [cytosol]

78. L-Prolinylglycine (Pro-Gly) transport via ABC system (periplasm)
   ATP [cytosol] + H2O [cytosol] + L-Prolinylglycine [periplasm] => ADP [cytosol] + H+ [cytosol] + Phosphate [cytosol] + L-Prolinylglycine [cytosol]
   Genes: WP_012819953.1 and WP_012819954.1 and WP_014545089.1 and WP_014546674.1 and WP_015732230.1

79. L-proline reversible transport via proton symport (periplasm)
   H+ [periplasm] + L-Proline [periplasm] <=> H+ [cytosol] + L-Proline [cytosol]

80. Na+/Proline-L symporter (periplasm)
   Sodium [periplasm] + L-Proline [periplasm] => Sodium [cytosol] + L-Proline [cytosol]
   Genes: WP_014546761.1

81. Putrescine transport via ABC system (periplasm), EC 3.6.3.31
   ATP [cytosol] + H2O [cytosol] + Putrescine [periplasm] => ADP [cytosol] + H+ [cytosol] + Phosphate [cytosol] + Putrescine [cytosol]
   Genes: WP_015731930.1

82. Sulfite transport via ABC system (periplasm)
   ATP [cytosol] + H2O [cytosol] + Sulfite [periplasm] => ADP [cytosol] + H+ [cytosol] + Phosphate [cytosol] + Sulfite [cytosol]
   Genes: WP_012819993.1 and WP_012819994.1 and WP_012819995.1 and WP_012819996.1

83. D Tartrate facilitated transport periplasm
   D-tartrate [periplasm] <=> D-tartrate [cytosol]

84. Toluene transport via diffusion
   Toluene [periplasm] <=> Toluene [cytosol]

85. L-cysteine uptake via ABC system (periplasm), EC 3.6.3.21
   ATP [cytosol] + H2O [cytosol] + L-Cysteine [periplasm] => ADP [cytosol] + L-Cysteine [cytosol] + H+ [cytosol] + Phosphate [cytosol]

86. L-cysteine export via facilitated transport
   L-Cysteine [cytosol] => L-Cysteine [periplasm]
   Genes: WP_014545248.1 or WP_015731920.1

87. Indole transport via proton symport, irreversible (periplasm)
   H+ [cytosol] + Indole [cytosol] => H+ [periplasm] + Indole [periplasm]
   Genes: WP_012820322.1

88. Indole transport via proton symport, reversible (periplasm)
   H+ [periplasm] + Indole [periplasm] <=> H+ [cytosol] + Indole [cytosol]

89. L-lysine transport via ABC system (periplasm), EC 3.6.3.21
   ATP [cytosol] + H2O [cytosol] + L-Lysine [periplasm] => ADP [cytosol] + H+ [cytosol] + L-Lysine [cytosol] + Phosphate [cytosol]
   Genes: WP_014544892.1 and WP_014547112.1

90. L-lysine transport out via proton antiport (cytoplasm to periplasm)
   L-Lysine [cytosol] + H+ [periplasm] => H+ [cytosol] + L-Lysine [periplasm]
   Genes: WP_012820074.1

Genes: WP_012819953.1, WP_012819954.1, WP_014545089.1, WP_014546674.1, WP_015732230.1, WP_014544892.1, WP_014547112.1, WP_012819993.1, WP_012819994.1, WP_012819995.1, WP_012819996.1, WP_014545422.1, WP_014545914.1, WP_014545916.1, WP_014545248.1, WP_015731920.1, WP_014545874.1, WP_014546470.1, WP_012820322.1, WP_014546400.1, WP_014546598.1, WP_014547097.1, WP_012820074.1, WP_014545773.1, WP_014545774.1, WP_014545775.1, WP_014545608.1, WP_014546993.1, WP_015732288.1, WP_014546792.1, WP_014546761.1, WP_015731930.1